Organism: Vigna angularis

Inferred computationally, by protein orthology, from the curated rice pathway; names of forms and residue numbers follow that pathway's proteins.

Steps (the source gives no order; links and order are inferred where one step's product is used by another):

Step 1. IAA efflux into nucleus
Inputs: PIN/IAA [cytosol]
Outputs: IAA [nucleoplasm]
Where:
  PIN/IAA = complex of PIN protein, IAA
  PIN protein = any of Homologues of PIN 1 (LOC_OS02G50960), VaPIN4, Homologues of PIN 3a (LOC_OS01G45550)
  Homologues of PIN 1 (LOC_OS02G50960) = any of LR48_Vigan05g098300, VaPIN5
  Homologues of PIN 3a (LOC_OS01G45550) = any of LR48_Vigan09g067200, VaPIN7
  IAA = indole-3-acetic acid
Followed by: step 2

Step 2. TIRI-IAA-AUX/IAA interaction (Auxin binds TIR1 and Aux/IAA)
Inputs: IAA + AUX/IAA protein + TIR1/AFB like
Outputs: TIR1-IAA-AUX/IAA complex
Location: nucleoplasm
Where:
  AUX/IAA protein = any of Homologues of IAA/AUX (LOC_Os06g22870), LOC108326047, Homologues of OsIAA11, Homologues of OsIAA17 - Auxin-responsive Aux/IAA gene family member (LOC_OS05G14180), Homologues of OsIAA18 - Auxin-responsive Aux/IAA gene family member (LOC_OS05G44810), Homologues of OsIAA4 - Auxin-responsive Aux/IAA gene family member (LOC_OS01G18360)
  Homologues of IAA/AUX (LOC_Os06g22870) = any of LOC108320496, LR48_Vigan10g012200, LOC108346850, LOC108332288
  Homologues of OsIAA11 = any of LOC108347912, LR48_Vigan02g124500, LR48_Vigan10g098000, LR48_Vigan02g173000
  Homologues of OsIAA17 - Auxin-responsive Aux/IAA gene family member (LOC_OS05G14180) = any of LOC108320496, LR48_Vigan10g012200, LOC108346850, LOC108332288
  Homologues of OsIAA18 - Auxin-responsive Aux/IAA gene family member (LOC_OS05G44810) = any of LOC108334265, LR48_Vigan406s020800
  Homologues of OsIAA4 - Auxin-responsive Aux/IAA gene family member (LOC_OS01G18360) = any of LOC108328634, LOC108325740, LOC108335736
  TIR1/AFB like = any of LOC108338411, Homologues of TIR1, Homologues of AFB like (LOC_Os11g31620)
  Homologues of TIR1 = any of LOC108326269, LOC108329057
  Homologues of AFB like (LOC_Os11g31620) = any of LOC108329149, LR48_Vigan10g173500
  TIR1-IAA-AUX/IAA complex = complex of AUX/IAA protein, TIR1/AFB like, IAA
Followed by: step 3

Step 3. Ubiquitination and degradation of AUX/IAA
Inputs: TIR1-IAA-AUX/IAA complex
Location: nucleoplasm

Step 4. ARF inactivation by AUX/IAA
Inputs: ARF + AUX/IAA protein
Outputs: AUX/IAA-ARF complex
Location: nucleoplasm
Where:
  ARF = any of Homologues of ARF (LOC_Os11g32110), Homologues of ARF (LOC_Os10g33940), LOC108337772, LR48_Vigan07g136300, Homologues of ARF15, Homologues of ARF (LOC_Os04g59430), Homologues of ARF12, LR48_Vigan07g283500, Homologues of auxin response factor (LOC_OS01G70270), Homologues of auxin response factor 7 (LOC_OS02G35140)
  Homologues of ARF (LOC_Os11g32110) = any of LR48_Vigan04g147400, LR48_Vigan01g003400
  Homologues of ARF (LOC_Os10g33940) = any of LR48_Vigan02g188300, LR48_Vigan48s001000, LOC108334298, LOC108340596
  Homologues of ARF15 = any of LR48_Vigan09g239600, LR48_Vigan01g110000
  Homologues of ARF (LOC_Os04g59430) = any of LOC108330793, LR48_Vigan07g117600
  Homologues of ARF12 = any of LR48_Vigan07g081400, LR48_Vigan09g143500
  Homologues of auxin response factor (LOC_OS01G70270) = any of LR48_Vigan04g147400, LR48_Vigan01g003400
  Homologues of auxin response factor 7 (LOC_OS02G35140) = any of LR48_Vigan09g275500, LR48_Vigan01g339200
  AUX/IAA-ARF complex = complex of ARF, AUX/IAA protein

Step 5. Clathrin-mediated endocytosis of PIN protein
Inputs: PIN [plasma membrane]
Outputs: PIN protein [endosome]
Where:
  PIN = any of Homologues of PIN 1 (LOC_OS02G50960), VaPIN4, Homologues of PIN 3a (LOC_OS01G45550)

Genes (41): LOC108320496, LOC108325740, LOC108326047, LOC108326269, LOC108328634, LOC108329057, LOC108329149, LOC108330793, LOC108332288, LOC108334265, LOC108334298, LOC108335736, LOC108337772, LOC108338411, LOC108340596, LOC108346850, LOC108347912, LR48_Vigan01g003400, LR48_Vigan01g110000, LR48_Vigan01g339200, LR48_Vigan02g124500, LR48_Vigan02g173000, LR48_Vigan02g188300, LR48_Vigan04g147400, LR48_Vigan05g098300, LR48_Vigan07g081400, LR48_Vigan07g117600, LR48_Vigan07g136300, LR48_Vigan07g283500, LR48_Vigan09g067200, LR48_Vigan09g143500, LR48_Vigan09g239600, LR48_Vigan09g275500, LR48_Vigan10g012200, LR48_Vigan10g098000, LR48_Vigan10g173500, LR48_Vigan406s020800, LR48_Vigan48s001000, VaPIN4, VaPIN5, VaPIN7

These steps make up the pathway: Auxin signalling
Plant Reactome R-VAN-5608118; GO: auxin-activated signaling pathway (GO:0009734)

Parent pathway: Hormone signaling, transport, and metabolism; Regulation of seed size